Tetrahydrofolate interconversion in Bordetella genomosp. 10

Class: One-carbon metabolism. Proteins placed by automatic annotation (unreviewed entries).

Member: glycine hydroxymethyltransferase (EC 2.1.2.1). Genes: glyA (CAL29_27365, A0A261S351)
  (6R)-5,10-methylene-5,6,7,8-tetrahydrofolate + glycine + H2O = (6S)-5,6,7,8-tetrahydrofolate + L-serine [RHEA:15481]
Member: methylenetetrahydrofolate reductase (NADH) (EC 1.5.1.54); methylenetetrahydrofolate reductase [NAD(P)H] (EC 1.5.1.20). Genes: CAL29_29565 (A0A261S3S3)
  (6S)-5-methyl-5,6,7,8-tetrahydrofolate + NAD(+) = (6R)-5,10-methylene-5,6,7,8-tetrahydrofolate + NADH + H(+) [RHEA:19821]
Member: methylenetetrahydrofolate dehydrogenase (NADP(+)) (EC 1.5.1.5); methenyltetrahydrofolate cyclohydrolase (EC 3.5.4.9). Genes: folD (CAL29_16650, A0A261RXF6)
  (6R)-5,10-methylene-5,6,7,8-tetrahydrofolate + NADP(+) = (6R)-5,10-methenyltetrahydrofolate + NADPH [RHEA:22812]
  (6R)-5,10-methenyltetrahydrofolate + H2O = (6R)-10-formyltetrahydrofolate + H(+) [RHEA:23700]
